FoF1-type ATP synthase in Anatilimnocola aggregata ETA A8

Genome GCF_007747655.1 (Planctomycetota); 8 of 12 orthologous groups present.

- AtpA, FoF1-type ATP synthase, alpha subunit (COG0056; EC 7.1.2.2): ETAA8_RS18345 (WP_145091452.1, 505 aa)
  ATP + H2O + 4 H(+)(in) = ADP + phosphate + 5 H(+)(out)
- AtpD, FoF1-type ATP synthase, beta subunit (COG0055; EC 7.1.2.2): ETAA8_RS18355 (WP_145091458.1, 483 aa)
  ATP + H2O + 4 H(+)(in) = ADP + phosphate + 5 H(+)(out)
- AtpG, FoF1-type ATP synthase, gamma subunit (COG0224; EC 7.1.2.2): ETAA8_RS18350 (WP_145091455.1, 301 aa)
  ATP + H2O + 4 H(+)(in) = ADP + phosphate + 5 H(+)(out)
- AtpH, FoF1-type ATP synthase, delta subunit (COG0712; EC 7.1.2.2): ETAA8_RS18340 (WP_145091450.1, 207 aa)
  ATP + H2O + 4 H(+)(in) = ADP + phosphate + 5 H(+)(out)
- AtpC, FoF1-type ATP synthase, epsilon subunit (COG0355; EC 7.1.2.2): ETAA8_RS18360 (WP_145091461.1, 134 aa)
  ATP + H2O + 4 H(+)(in) = ADP + phosphate + 5 H(+)(out)
- AtpB, FoF1-type ATP synthase, membrane subunit a (COG0356; EC 7.1.2.2): ETAA8_RS18325 (WP_145091444.1, 534 aa)
  ATP + H2O + 4 H(+)(in) = ADP + phosphate + 5 H(+)(out)
- AtpF, FoF1-type ATP synthase, membrane subunit b or b' (COG0711; EC 7.1.2.2): ETAA8_RS18335 (WP_145091447.1, 251 aa)
  ATP + H2O + 4 H(+)(in) = ADP + phosphate + 5 H(+)(out)
- AtpE, FoF1-type ATP synthase, membrane subunit c/Archaeal/vacuolar-type H+-ATPase, subunit K (COG0636; EC 7.1.2.2): ETAA8_RS18330 (WP_238397812.1, 68 aa)
  ATP + H2O + 4 H(+)(in) = ADP + phosphate + 5 H(+)(out)
Not found in this genome: AtpI (COG3312), AtpZ (COG5336), Atp1 (COG5756), AtpR (COG5757)
